Amino acids and related molecules in Erwinia teleogrylli SCU B244
Subsystem of EMBL GEMs Erwinia teleogrylli SCU B244, a genome-scale metabolic model of Erwinia teleogrylli SCU B244. It holds 3 reactions and 2 genes.
The model file names no subsystems; reactions are grouped by the subsystem or pathway that their identifiers have in BiGG, VMH, KEGG or MetaCyc, so a group may be only a fragment of its pathway.

1. Acetylornithine deacetylase (ACODA_1), EC 3.5.1.14, 3.5.1.16
   N2-Acetyl-L-ornithine + H2O → Acetate + L Ornithine  (cytosol)
   Genes: WP_058914277.1

2. Ornithine transacetylase (ORNTAC_1), EC 2.3.1.35
   N2-Acetyl-L-ornithine + L-Glutamate ⇌ N-Acetyl-L-glutamate + L Ornithine  (cytosol)

3. Histidinol phosphate transaminase (HSTPTr), EC 2.6.1.9
   L-Glutamate + 3-(Imidazol-4-yl)-2-oxopropyl phosphate → 2-Oxoglutarate + H+ + L-Histidinol phosphate  (cytosol)
   Genes: WP_058912127.1